Organism: Vibrio hangzhouensis. Proteins placed by automatic annotation (unreviewed entries).

Sub-pathway: L-tryptophan from chorismate
Step 1 of 5: anthranilate synthase (EC 4.1.3.27). Genes: SAMN04488244_10886 (A0A1H5Y1L5)
  chorismate + L-glutamine = anthranilate + pyruvate + L-glutamate + H(+) [RHEA:21732]
Step 2 of 5: anthranilate phosphoribosyltransferase (EC 2.4.2.18). Genes: trpD (SAMN04488244_10888, A0A1H5Y2N5)
  N-(5-phospho-beta-D-ribosyl)anthranilate + diphosphate = 5-phospho-alpha-D-ribose 1-diphosphate + anthranilate [RHEA:11768]
Step 4 of 5: indole-3-glycerol-phosphate synthase (EC 4.1.1.48); phosphoribosylanthranilate isomerase (EC 5.3.1.24). Genes: trpF (SAMN04488244_10889, A0A1H5Y1L9)
  1-(2-carboxyphenylamino)-1-deoxy-D-ribulose 5-phosphate + H(+) = (1S,2R)-1-C-(indol-3-yl)glycerol 3-phosphate + CO2 + H2O [RHEA:23476]
  N-(5-phospho-beta-D-ribosyl)anthranilate = 1-(2-carboxyphenylamino)-1-deoxy-D-ribulose 5-phosphate [RHEA:21540]
Step 5 of 5: tryptophan synthase (EC 4.2.1.20). Genes: trpB (SAMN04488244_10281, A0A1H5T139), trpA (SAMN04488244_10891, A0A1H5Y1K4), trpB (SAMN04488244_10890, A0A1H5Y307)
  (1S,2R)-1-C-(indol-3-yl)glycerol 3-phosphate + L-serine = D-glyceraldehyde 3-phosphate + L-tryptophan + H2O [RHEA:10532]

Pathway: L-tryptophan biosynthesis (amino-acid biosynthesis) in Vibrio hangzhouensis.
